One subsystem of EMBL GEMs Chloroflexus islandicus isl 2, a genome-scale metabolic model of Chloroflexus islandicus isl 2: 3 reactions and 2 genes.
The model file names no subsystems; reactions are grouped by the subsystem or pathway that their identifiers have in BiGG, VMH, KEGG or MetaCyc, so a group may be only a fragment of its pathway.

1. FMN reductase  NADPH dependent
   FMN + H+ + NADPH → NADP+ + Flavin mononucleotide reduced  (cytosol)
   Genes: WP_066790998.1

2. Menauinol oxidase  72 protons
   4 H+ [cytosol] + 0.5 O2 [cytosol] + Menaquinol 7 [cytosol] → H2O [cytosol] + 4 H+ [extracellular space] + Menaquinone 7 [cytosol]

3. NADH dehydrogenase  Menaquinone 7  no proton
   H+ + NADH + Menaquinone 7 → NAD+ + Menaquinol 7  (cytosol)
   Genes: WP_066783709.1

Genes: WP_066790998.1, WP_066783709.1

Subsystem: Membrane bioenergetics